L-kynurenine degradation in Streptomyces piniterrae

Class: Amino-acid degradation. Proteins placed by automatic annotation (unreviewed entries).

Sub-pathway: L-alanine and anthranilate from L-kynurenine
Step 1 of 1: kynureninase (EC 3.7.1.3). Genes: kynU (FCH28_35185, A0A4U0MNA7)
  3-hydroxy-L-kynurenine + H2O = 3-hydroxyanthranilate + L-alanine + H(+) [RHEA:25143]
  L-kynurenine + H2O = anthranilate + L-alanine + H(+) [RHEA:16813]
